LPS lipid A biosynthesis in Dyadobacter fermentans DSM 18053

Class: Bacterial outer membrane biogenesis. Proteins placed by automatic annotation (unreviewed entries).

Member: UDP-3-O-(3-hydroxymyristoyl)glucosamine N-acyltransferase (EC 2.3.1.191). Genes: lpxD (Dfer_3016, C6W5L3)
  a UDP-3-O-[(3R)-3-hydroxyacyl]-alpha-D-glucosamine + a (3R)-hydroxyacyl-[ACP] = a UDP-2-N,3-O-bis[(3R)-3-hydroxyacyl]-alpha-D-glucosamine + holo-[ACP] + H(+) [RHEA:53836]
